MapMan bin: RNA biosynthesis > RNA polymerase II-dependent transcription > transcription initiation > TFIIf basal transcription factor heterodimer > subunit alpha
Species: Lotus japonicus
Database: MapMan bin assignment (PLAZA 5.0)
Identifier: 15.3.3.4.1
Parent bin: RNA biosynthesis > RNA polymerase II-dependent transcription > transcription initiation > TFIIf basal transcription factor heterodimer

Genes assigned to this bin (2):
- Lj4g0025543
- Lj6g0013016
